Pathway: Biotin metabolism - Methanococcus aeolicus
KEGG pathway mae00780
Organism: Methanococcus aeolicus (Prokaryotes > Archaea > Methanobacteriota > Methanococcus)
Genes are placed on KEGG's reference pathway by orthology. The organism may not use every step.
Only part of this genome's gene assignments is listed here.
Class: Metabolism > Metabolism of cofactors and vitamins

Biotin (vitamin H or vitamin B7) is the essential cofactor of biotin-dependent carboxylases, such as pyruvate carboxylase and acetyl-CoA carboxylase. Mammals cannot synthesize biotin, while in bacteria, fungi, and plants it is synthesized from pimelate thioester through different pathways. In E. coli and many organisms, pimelate thioester is derived from malonyl-ACP. The pathway starts with the methylation to malonyl-ACP methyl ester, followed by the fatty acid chain elongation cycle to form pimeloyl-ACP methyl ester, which is then demethylated to form pimeloyl-ACP. Pimeloyl-ACP is converted to biotin through the final four steps in the biotin bicyclic ring assembly, which are conserved among biotin-producing organisms. In B. subtilis, biotin is derived from pimeloyl-ACP formed by oxidative cleavage of long-chain acyl-ACPs. Some bacteria synthesize biotin from pimeloyl-CoA derived from pimelate. Biotin is covalently attached to biotin-dependent carboxylase by biotin protein ligase, also known as holocarboxylase synthase in mammals, to form an active holocarboxylase. After degradation of the biotinylated carboxylase into biocytin, it is further degraded by biotinidase to release free biotin, which is recycled in holocarboxylase synthesis. Biotin is catabolized by beta-oxidation of the valeric acid side chain or oxidation of sulfur in the heterocyclic ring.

Biotin biosynthesis, pimeloyl-ACP/CoA => biotin (module M00123, complete in this genome):
1. Pimeloyl-[acyl-carrier protein] => 8-Amino-7-oxononanoate. Pimeloyl-[acyl-carrier protein] + L-Alanine <=> 8-Amino-7-oxononanoate + Acyl-carrier protein + CO2 (R10124, EC 2.3.1.47). Catalysed by 8-amino-7-oxononanoate synthase: Maeo_1419.
2. New starting compound: Pimeloyl-CoA => 8-Amino-7-oxononanoate. Pimeloyl-CoA + L-Alanine <=> 8-Amino-7-oxononanoate + CoA + CO2 (R03210, EC 2.3.1.47). Catalysed by 8-amino-7-oxononanoate synthase: Maeo_1419.
3. 8-Amino-7-oxononanoate => 7,8-Diaminononanoate. S-Adenosyl-L-methionine + 8-Amino-7-oxononanoate <=> S-Adenosyl-4-methylthio-2-oxobutanoate + 7,8-Diaminononanoate (R03231, EC 2.6.1.62). Catalysed by adenosylmethionine---8-amino-7-oxononanoate aminotransferase: Maeo_0762.
4. 7,8-Diaminononanoate => Dethiobiotin. ATP + 7,8-Diaminononanoate + CO2 <=> ADP + Orthophosphate + Dethiobiotin (R03182, EC 6.3.3.3). Catalysed by dethiobiotin synthetase: Maeo_0883.
5. Dethiobiotin => Biotin. Dethiobiotin + Sulfur donor + 2 S-Adenosyl-L-methionine + 2 e- + 2 H+ <=> Biotin + 2 L-Methionine + 2 5'-Deoxyadenosine (R01078, EC 2.8.1.6). Catalysed by biotin synthase: Maeo_0183, Maeo_1026.

Further reactions:
  Pimelate => Pimeloyl-CoA. ATP + Pimelate + CoA <=> AMP + Diphosphate + Pimeloyl-CoA (R03209, EC 6.2.1.14). Catalysed by 6-carboxyhexanoate--CoA ligase: Maeo_1420.
  8-Amino-7-(carboxyamino)nonanoate => Dethiobiotin. 8-Amino-7-(carboxyamino)nonanoate + ATP <=> Dethiobiotin + ADP + Orthophosphate (R12934, EC 6.3.3.3). Catalysed by dethiobiotin synthetase: Maeo_0883.
  Biotin => Biotinyl-5'-AMP. ATP + Biotin <=> Diphosphate + Biotinyl-5'-AMP (R01074, EC 6.3.4.15). Catalysed by BirA family transcriptional regulator, biotin operon repressor / biotin---[acetyl-CoA-carboxylase] ligase: Maeo_1029.
  Biotinyl-5'-AMP => Holo-[carboxylase]. Biotinyl-5'-AMP + Apo-[carboxylase] <=> AMP + Holo-[carboxylase] (R05145, EC 6.3.4.15). Catalysed by BirA family transcriptional regulator, biotin operon repressor / biotin---[acetyl-CoA-carboxylase] ligase: Maeo_1029.

Modules complete in this genome:
  Biotin biosynthesis, pimeloyl-ACP/CoA => biotin (M00123)
  Biotin biosynthesis, BioW pathway, pimelate => pimeloyl-CoA => biotin (M00577)
